Path2Models BMID000000140827: Phenylalanine, tyrosine and tryptophan biosynthesis
Organism: Sulfurovum sp. (strain NBC37-1)
29 reactions and 39 genes.
The model assigns no subsystems; reactions are grouped by the KEGG pathway of their KEGG reaction, so a group may be only a fragment of its pathway. Arrows are two-way because the pipeline did not curate directions.

1. L-serine hydro-lyase [adding 1-C-(indol-3-yl)glycerol 3-phosphate; L-tryptophan and glyceraldehyde-3-phosphate-forming] (MNXR5139_i), EC 4.2.1.20
   H2O + D-glyceraldehyde 3-phosphate + L-tryptophan zwitterion ⇌ L-serine + (1S,2R)-1-C-(indol-3-yl)glycerol 3-phosphate(2-)  (intracellular)
   Genes: SUN_0653 or SUN_1813 or SUN_2098 or MetaCyc_GH25_667_MONOMER or MetaCyc_GH25_1844_MONOMER or MetaCyc_GH25_2131_MONOMER

2. (1S,2R)-1-C-(indol-3-yl)glycerol 3-phosphate D-glyceraldehyde-3-phosphate-lyase (MNXR5141_i), EC 4.1.2.8, 4.2.1.20
   indole + D-glyceraldehyde 3-phosphate ⇌ (1S,2R)-1-C-(indol-3-yl)glycerol 3-phosphate(2-)  (intracellular)
   Genes: SUN_2098 or MetaCyc_GH25_667_MONOMER or MetaCyc_GH25_1844_MONOMER or MetaCyc_GH25_2131_MONOMER

3. 1-(2-Carboxyphenylamino)-1-deoxy-D-ribulose-5-phosphate carboxy-lyase(cyclizing) (MNXR3091_i), EC 4.1.1.48
   H(+) + 1-(2-carboxylatophenylamino)-1-deoxy-D-ribulose 5-phosphate(3-) ⇌ CO(2) + H2O + (1S,2R)-1-C-(indol-3-yl)glycerol 3-phosphate(2-)  (intracellular)
   Genes: SUN_1695 or MetaCyc_GH25_1718_MONOMER

4. prephenate hydro-lyase (decarboxylating; phenylpyruvate-forming) (MNXR4404_i), EC 1.3.1.12, 4.2.1.51, 4.2.1.91
   H(+) + prephenate ⇌ CO(2) + H2O + keto-phenylpyruvate  (intracellular)
   Genes: SUN_2057 or MetaCyc_GH25_2090_MONOMER

5. L-arogenate hydro-lyase (decarboxylating; L-phenylalanine-forming) (MNXR8552_i), EC 4.2.1.51, 4.2.1.91
   H(+) + L-arogenate(1-) ⇌ CO(2) + H2O + L-phenylalanine  (intracellular)
   Genes: SUN_2057

6. Prephenate:NAD+ oxidoreductase(decarboxylating) (MNXR4402_i), EC 1.3.1.12, 1.3.1.43, 1.3.1.52
   prephenate + NAD(+) ⇌ NADH(2-) + CO(2) + 3-(4-hydroxyphenyl)pyruvate  (intracellular)
   Genes: SUN_1998 or MetaCyc_GH25_2031_MONOMER

7. L-tyrosine:2-oxoglutarate aminotransferase (MNXR32524_i), EC 2.6.1.1, 2.6.1.5, 2.6.1.57, 2.6.1.9
   2-oxoglutarate + L-tyrosine zwitterion ⇌ 3-(4-hydroxyphenyl)pyruvate + L-glutamate  (intracellular)
   Genes: SUN_1362 or SUN_2056

8. Prephenate:NADP+ oxidoreductase(decarboxylating) (MNXR4403_i), EC 1.3.1.13, 1.3.1.43
   CO(2) + 3-(4-hydroxyphenyl)pyruvate + NADPH ⇌ NADP(+) + prephenate  (intracellular)
   Genes: SUN_1998

9. Shikimate:NADP+ 3-oxidoreductase (MNXR55917_i), EC 1.1.1.25, 1.1.1.282
   H(+) + NADPH + 3-Dehydroshikimate ⇌ NADP(+) + shikimate  (intracellular)
   Genes: SUN_0470 or MetaCyc_GH25_479_MONOMER

10. ATP:shikimate 3-phosphotransferase (MNXR4842_i), EC 2.7.1.71
   H(+) + 3-phosphoshikimate + ADP ⇌ ATP + shikimate  (intracellular)
   Genes: SUN_0164 or MetaCyc_GH25_173_MONOMER

11. Shikimate:pyrroloquinoline-quinone 3-oxidoreductase (MNXR59365_i), EC 1.1.5.8, 1.1.99.25
   3-Dehydroshikimate + pyrroloquinoline quinol(3-) ⇌ pyrroloquinoline quinone + shikimate  (intracellular)
   Genes: SUN_0470

12. shikimate:NAD+ 3-oxidoreductase (MNXR56274_i), EC 1.1.1.-, 1.1.1.25, 1.1.1.282
   H(+) + NADH(2-) + 3-Dehydroshikimate ⇌ shikimate + NAD(+)  (intracellular)
   Genes: SUN_0470

13. L-phenylalanine:NAD+ oxidoreductase (deaminating) (MNXR7121_i), EC 1.4.1.20, 1.4.1.9
   H2O + NAD(+) + L-phenylalanine ⇌ H(+) + NADH(2-) + NH4(+) + keto-phenylpyruvate  (intracellular)
   Genes: SUN_1362 or SUN_2056

14. chorismate pyruvate-lyase (amino-accepting; anthranilate-forming) (MNXR729_i), EC 4.1.3.27
   H(+) + anthranilate + H2O + pyruvate ⇌ NH4(+) + chorismate(2-)  (intracellular)
   Genes: SUN_0471 or SUN_0539

15. 5-O-(1-Carboxyvinyl)-3-phosphoshikimate phosphate-lyase (chorismate-forming) (MNXR1160_i), EC 4.2.3.5
   chorismate(2-) + phosphate ⇌ 5-O-(1-carboxylatovinyl)-3-phosphonatoshikimate  (intracellular)
   Genes: SUN_2260 or MetaCyc_GH25_2298_MONOMER

16. Phosphoenolpyruvate:3-phosphoshikimate 5-O-(1-carboxyvinyl)-transferase (MNXR4464_i), EC 2.5.1.19
   3-phosphoshikimate + phosphoenolpyruvate ⇌ 5-O-(1-carboxylatovinyl)-3-phosphonatoshikimate + phosphate  (intracellular)
   Genes: SUN_0549 or MetaCyc_GH25_563_MONOMER

17. Chorismate pyruvate-lyase (amino-accepting) (MNXR32743_i), EC 4.1.3.27
   H(+) + anthranilate + pyruvate + L-glutamate ⇌ chorismate(2-) + L-glutamine zwitterion  (intracellular)
   Genes: SUN_0471 or SUN_0539 or MetaCyc_GH25_480_MONOMER

18. Chorismate pyruvatemutase (MNXR1159_i), EC 5.4.99.5
   chorismate(2-) ⇌ prephenate  (intracellular)
   Genes: SUN_2057 or MetaCyc_GH25_1901_MONOMER

19. L-Phenylalanine:oxygen oxidoreductase (deaminating) (MNXR10200_i), EC 1.4.3.2
   H2O + dioxygen + L-phenylalanine ⇌ NH4(+) + keto-phenylpyruvate + hydrogen peroxide  (intracellular)
   Genes: SUN_1362 or SUN_2056

20. L-Tyrosine:oxygen oxidoreductase (deaminating) (MNXR14134_i), EC 1.4.3.2
   H(+) + H2O + dioxygen + L-tyrosine zwitterion ⇌ H(+) + NH4(+) + 3-(4-hydroxyphenyl)pyruvate + hydrogen peroxide  (intracellular)
   Genes: SUN_1362 or SUN_2056

21. L-tyrosine:pyruvate aminotransferase (MNXR18726_i), EC 2.6.1.58
   pyruvate + L-tyrosine zwitterion ⇌ 3-(4-hydroxyphenyl)pyruvate + L-alanine zwitterion  (intracellular)
   Genes: SUN_1362 or SUN_2056

22. L-phenylalanine:pyruvate aminotransferase (MNXR8072_i), EC 2.6.1.58
   pyruvate + L-phenylalanine ⇌ keto-phenylpyruvate + L-alanine zwitterion  (intracellular)
   Genes: SUN_1362 or SUN_2056

23. L-Phenylalanine:2-oxoglutarate aminotransferase (MNXR32168_i), EC 2.6.1.1, 2.6.1.24, 2.6.1.42, 2.6.1.5, 2.6.1.57, 2.6.1.58, 2.6.1.60, 2.6.1.7, 2.6.1.9
   2-oxoglutarate + L-phenylalanine ⇌ keto-phenylpyruvate + L-glutamate  (intracellular)
   Genes: SUN_2056 or SUN_1362 or MetaCyc_GH25_892_MONOMER or MetaCyc_GH25_233_MONOMER or MetaCyc_GH25_1381_MONOMER

24. L-serine hydro-lyase (adding indole; L-tryptophan-forming) (MNXR5140_i), EC 4.2.1.122, 4.2.1.20
   H2O + L-tryptophan zwitterion ⇌ indole + L-serine  (intracellular)
   Genes: SUN_0653 or SUN_1813 or SUN_2098 or MetaCyc_GH25_667_MONOMER or MetaCyc_GH25_1844_MONOMER or MetaCyc_GH25_2131_MONOMER

25. Phosphoenolpyruvate:D-erythrose-4-phosphate C-(1-carboxyvinyl)transferase (phosphate hydrolysing, 2-carboxy-2-oxoethyl-forming) (MNXR1486_i), EC 2.5.1.54, 4.1.2.15
   H2O + D-erythrose 4-phosphate(2-) + phosphoenolpyruvate ⇌ 7-phospho-2-dehydro-3-deoxy-D-arabino-heptonate + phosphate  (intracellular)
   Genes: SUN_0466 or MetaCyc_GH25_475_MONOMER

26. 2-Dehydro-3-deoxy-D-arabino-heptonate 7-phosphate phosphate-lyase (cyclyzing) (MNXR1594_i), EC 4.2.3.4, 4.6.1.3
   (-)-3-dehydroquinate + phosphate ⇌ 7-phospho-2-dehydro-3-deoxy-D-arabino-heptonate  (intracellular)
   Genes: SUN_1010 or MetaCyc_GH25_1025_MONOMER

27. N-(5-Phospho-D-ribosyl)anthranilate:pyrophosphate phosphoribosyl-transferase (MNXR55047_i), EC 2.4.2.18
   anthranilate + 5-phosphoribosyl diphosphate ⇌ diphosphate(3-) + N-(5-phosphonato-beta-D-ribosyl)anthranilate  (intracellular)
   Genes: SUN_1586 or MetaCyc_GH25_1608_MONOMER

28. N-(5-Phospho-beta-D-ribosyl)anthranilate ketol-isomerase (MNXR4422_i), EC 5.3.1.24
   N-(5-phosphonato-beta-D-ribosyl)anthranilate ⇌ 1-(2-carboxylatophenylamino)-1-deoxy-D-ribulose 5-phosphate(3-)  (intracellular)
   Genes: SUN_2155 or MetaCyc_GH25_2188_MONOMER

29. 3-Dehydroquinate hydro-lyase (MNXR55233_i), EC 4.2.1.10
   H2O + 3-Dehydroshikimate ⇌ (-)-3-dehydroquinate  (intracellular)
   Genes: SUN_1038 or MetaCyc_GH25_1053_MONOMER

Genes: SUN_0653, SUN_1813, SUN_2098, MetaCyc_GH25_667_MONOMER, MetaCyc_GH25_1844_MONOMER, MetaCyc_GH25_2131_MONOMER, SUN_1362, SUN_2056, MetaCyc_GH25_892_MONOMER, MetaCyc_GH25_233_MONOMER, MetaCyc_GH25_1381_MONOMER, SUN_0466, MetaCyc_GH25_475_MONOMER, SUN_2260, MetaCyc_GH25_2298_MONOMER, SUN_1695, MetaCyc_GH25_1718_MONOMER, SUN_2155, MetaCyc_GH25_2188_MONOMER, SUN_1586, MetaCyc_GH25_1608_MONOMER, SUN_0471, SUN_0539, MetaCyc_GH25_480_MONOMER, SUN_2057, MetaCyc_GH25_1901_MONOMER, MetaCyc_GH25_2090_MONOMER, SUN_1998, MetaCyc_GH25_2031_MONOMER, SUN_0549, MetaCyc_GH25_563_MONOMER, SUN_0164, MetaCyc_GH25_173_MONOMER, SUN_0470, MetaCyc_GH25_479_MONOMER, SUN_1038, MetaCyc_GH25_1053_MONOMER, SUN_1010, MetaCyc_GH25_1025_MONOMER